D-alanine biosynthesis in Marinobacter persicus

Class: Amino-acid biosynthesis. Proteins placed by automatic annotation (unreviewed entries).

Sub-pathway: D-alanine from L-alanine
Step 1 of 1: alanine racemase (EC 5.1.1.1). Genes: SAMN05216429_106148 (A0A1I3UJJ0)
  L-alanine = D-alanine [RHEA:20249]
